Starch and sucrose metabolism - Bordetella petrii
KEGG pathway bpt00500
Organism: Bordetella petrii (Prokaryotes > Bacteria > Betaproteobacteria > Bordetella)
The steps and any description are KEGG's general ones. This genome's genes are matched to them by orthology.
Class: Metabolism > Carbohydrate metabolism

Trehalose biosynthesis, D-glucose-1P => trehalose (module M00565, partly present):
(1) D-Glucose 1-phosphate => ADP-glucose. Reaction R00948. No gene is listed for this step.
(2) ADP-glucose => Amylose. ADP-glucose + Amylose <=> ADP + Amylose (R02421, EC 2.4.1.21). Catalysed by starch synthase: glgA (Bpet2372).
(3) Amylose <=> Starch (R02110, EC 2.4.1.18). Catalysed by 1,4-alpha-glucan branching enzyme: glgB (Bpet2369).
(4) Starch => Maltodextrin. Starch + n H2O <=> (n+1) Maltodextrin (R11261, EC 3.2.1.68). Catalysed by isoamylase: glgX (Bpet2368).
(5) Maltodextrin <=> 1-alpha-D-[(1->4)-alpha-D-Glucosyl](n-1)-alpha-D-glucopyranoside (R01824, EC 5.4.99.15). Catalysed by (1->4)-alpha-D-glucan 1-alpha-D-glucosylmutase: glgY (Bpet2365).
(6) 1-alpha-D-[(1->4)-alpha-D-Glucosyl](n-1)-alpha-D-glucopyranoside => alpha,alpha-Trehalose. 1-alpha-D-[(1->4)-alpha-D-Glucosyl](n-1)-alpha-D-glucopyranoside + H2O <=> alpha,alpha-Trehalose + Maltodextrin (R11256, EC 3.2.1.141). Catalysed by maltooligosyltrehalose trehalohydrolase: Bpet2367.

Further reactions:
D-Glucose 1-phosphate => UDP-glucose. UTP + D-Glucose 1-phosphate <=> Diphosphate + UDP-glucose (R00289, EC 2.7.7.9). Catalysed by UTP--glucose-1-phosphate uridylyltransferase: galU1 (Bpet0916), galU2 (Bpet2260).
Starch => D-Glucose 1-phosphate. Starch + Orthophosphate <=> Amylose + D-Glucose 1-phosphate (R02111, EC 2.4.1.1). Catalysed by 4-alpha-glucanotransferase: malQ (Bpet2366).
D-Glucose 1-phosphate <=> D-Glucose 6-phosphate (R08639, EC 5.4.2.2). Catalysed by phosphomannomutase / phosphoglucomutase: pgm (Bpet4021).
D-Glucose 6-phosphate <=> D-Fructose 6-phosphate (R00771, EC 5.3.1.9). Catalysed by glucose-6-phosphate isomerase: pgi (Bpet4022).
UDP-glucose + D-Glucose 6-phosphate => alpha,alpha'-Trehalose 6-phosphate. UDP-glucose + alpha-D-Glucose 6-phosphate <=> UDP + alpha,alpha'-Trehalose 6-phosphate (R02737, EC 2.4.1.15). Catalysed by trehalose 6-phosphate synthase: otsA (Bpet0276).
alpha,alpha'-Trehalose 6-phosphate => alpha,alpha-Trehalose. alpha,alpha'-Trehalose 6-phosphate + H2O <=> alpha,alpha-Trehalose + Orthophosphate (R02778, EC 3.1.3.12). Catalysed by trehalose 6-phosphate phosphatase: otsB (Bpet0275).
alpha-Maltose 1-phosphate => Amylose. alpha-Maltose 1-phosphate + Amylose(n) <=> Orthophosphate + Amylose(n+2) (R09994, EC 2.4.99.16). Catalysed by starch synthase (maltosyl-transferring): Bpet2371.
Starch <=> Dextrin + Maltose (R02112, EC 3.2.1.1). Catalysed by maltose alpha-D-glucosyltransferase / alpha-amylase: treS (Bpet2370).
Maltose <=> alpha,alpha-Trehalose (R01557, EC 5.4.99.16). Catalysed by maltose alpha-D-glucosyltransferase / alpha-amylase: treS.
Maltose => D-Glucose + Amylose. Amylose + n D-Glucose <=> n Maltose (R05196, EC 2.4.1.25). Catalysed by 4-alpha-glucanotransferase: malQ.
Maltodextrin => Maltose. Maltodextrin + H2O <=> Maltose (R11262, EC 3.2.1.1). Catalysed by maltose alpha-D-glucosyltransferase / alpha-amylase: treS.
